Organism: Salipiger abyssi. Proteins placed by automatic annotation (unreviewed entries).

Sub-pathway: IMP from hypoxanthine
Step 1 of 1: hypoxanthine phosphoribosyltransferase (EC 2.4.2.8). Genes: Ga0080574_TMP4028 (A0A1P8UY89)
  IMP + diphosphate = hypoxanthine + 5-phospho-alpha-D-ribose 1-diphosphate [RHEA:17973]
  GMP + diphosphate = guanine + 5-phospho-alpha-D-ribose 1-diphosphate [RHEA:25424]

Pathway: IMP biosynthesis via salvage pathway (purine metabolism) in Salipiger abyssi.
